A KEGG organism pathway
Organism: Vibrio tapetis subsp. tapetis (Prokaryotes > Bacteria > other Gammaproteobacteria > Vibrio)
The steps and any description are KEGG's general ones. This genome's genes are matched to them by orthology.

Reaction sequence 1
Step 1: D-Fructose 6-phosphate => D-Glucosamine 6-phosphate. L-Glutamine + D-Fructose 6-phosphate <=> L-Glutamate + D-Glucosamine 6-phosphate (R00768, EC 2.6.1.16). Catalysed by glutamine---fructose-6-phosphate transaminase (isomerizing): glmS (A0158).
Step 2: D-Glucosamine 6-phosphate <=> alpha-D-Glucosamine 1-phosphate. alpha-D-Glucosamine 1-phosphate <=> D-Glucosamine 6-phosphate (R02060, EC 5.4.2.10). Catalysed by phosphoglucosamine mutase: glmM (A1590).
Step 3: alpha-D-Glucosamine 1-phosphate => N-Acetyl-alpha-D-glucosamine 1-phosphate. Acetyl-CoA + alpha-D-Glucosamine 1-phosphate <=> CoA + N-Acetyl-alpha-D-glucosamine 1-phosphate (R05332, EC 2.3.1.157). Catalysed by bifunctional UDP-N-acetylglucosamine pyrophosphorylase / glucosamine-1-phosphate N-acetyltransferase: glmU (A3283).
Step 4: N-Acetyl-alpha-D-glucosamine 1-phosphate => UDP-N-acetyl-alpha-D-glucosamine. UTP + N-Acetyl-alpha-D-glucosamine 1-phosphate <=> Diphosphate + UDP-N-acetyl-alpha-D-glucosamine (R00416, EC 2.7.7.23). Catalysed by bifunctional UDP-N-acetylglucosamine pyrophosphorylase / glucosamine-1-phosphate N-acetyltransferase: glmU.

Reaction sequence 2
Step 1: alpha-D-Galactose => alpha-D-Galactose 1-phosphate. ATP + alpha-D-Galactose <=> ADP + alpha-D-Galactose 1-phosphate (R01092, EC 2.7.1.6). Catalysed by galactokinase: galK (B1010).
Step 2: alpha-D-Galactose 1-phosphate <=> UDP-alpha-D-galactose. UDP-glucose + alpha-D-Galactose 1-phosphate <=> D-Glucose 1-phosphate + UDP-alpha-D-galactose (R00955, EC 2.7.7.12). Catalysed by UDPglucose--hexose-1-phosphate uridylyltransferase: galT (B1009).

Reaction sequence 3 (genes listed for only part of it)
Step 1: alpha-D-Glucose => alpha-D-Glucose 6-phosphate. Reaction R01786 or R02189. No gene is listed for this step.
Step 2: alpha-D-Glucose 6-phosphate <=> D-Glucose 1-phosphate. D-Glucose 1-phosphate <=> alpha-D-Glucose 6-phosphate (R00959, EC 5.4.2.2). Catalysed by phosphoglucomutase: pgm (A1276).
Step 3: D-Glucose 1-phosphate <=> UDP-glucose. UTP + D-Glucose 1-phosphate <=> Diphosphate + UDP-glucose (R00289, EC 2.7.7.9). Catalysed by UTP--glucose-1-phosphate uridylyltransferase: galU (A2724).

Further reactions
UDP-N-acetyl-alpha-D-glucosamine => UDP-N-acetyl-3-(1-carboxyvinyl)-D-glucosamine. Phosphoenolpyruvate + UDP-N-acetyl-alpha-D-glucosamine <=> UDP-N-acetyl-3-(1-carboxyvinyl)-D-glucosamine + Orthophosphate (R00660, EC 2.5.1.7). Catalysed by UDP-N-acetylglucosamine 1-carboxyvinyltransferase: murA (A2672).
1,6-Anhydro-N-acetyl-beta-muramate => N-Acetylmuramic acid 6-phosphate. ATP + 1,6-Anhydro-N-acetyl-beta-muramate + H2O <=> ADP + N-Acetylmuramic acid 6-phosphate (R12755, EC 2.7.1.170). Catalysed by anhydro-N-acetylmuramic acid kinase: anmK (A2551).
N-Acetyl-D-glucosamine => N-Acetyl-D-glucosamine 6-phosphate. ATP + N-Acetyl-D-glucosamine <=> ADP + N-Acetyl-D-glucosamine 6-phosphate (R01201, EC 2.7.1.59). Catalysed by N-acetylglucosamine kinase: ycfX (A0697).
D-Fructose 6-phosphate <=> D-Mannose 6-phosphate. D-Mannose 6-phosphate <=> D-Fructose 6-phosphate (R00772, EC 5.3.1.8). Catalysed by mannose-6-phosphate isomerase: manA (B1797).
UDP-glucose <=> UDP-alpha-D-galactose (R00291, EC 5.1.3.2). Catalysed by UDP-glucose 4-epimerase: A2991, galE (A1901).
D-Glucosamine 6-phosphate => D-Fructose 6-phosphate. D-Glucosamine 6-phosphate + H2O <=> D-Fructose 6-phosphate + Ammonia (R00765, EC 3.5.99.6). Catalysed by glucosamine-6-phosphate deaminase: nagB (A0159).
Chitin => N-Acetyl-D-glucosamine. Chitin + H2O <=> N-Acetyl-D-glucosamine + Chitin (R01206, EC 3.2.1.14). Catalysed by chitinase: chiA (A1474), chiA (A1217), B1003.
N-Acetyl-D-glucosamine 6-phosphate => D-Glucosamine 6-phosphate. N-Acetyl-D-glucosamine 6-phosphate + H2O <=> D-Glucosamine 6-phosphate + Acetate (R02059, EC 3.5.1.25). Catalysed by N-acetylglucosamine-6-phosphate deacetylase: nagA (A1289).
N-Acetyl-D-glucosamine => N-Acetyl-D-glucosamine 6-phosphate. Protein N(pi)-phospho-L-histidine + N-Acetyl-D-glucosamine <=> Protein histidine + N-Acetyl-D-glucosamine 6-phosphate (R05199, EC 2.7.1.193). Catalysed by sugar PTS system EIIA component: crr (A1351); N-acetylglucosamine PTS system EIICBA or EIICB component: nagP (A1286), nagP (A3334).
D-Glucosamine => D-Glucosamine 6-phosphate. ATP + D-Glucosamine <=> ADP + D-Glucosamine 6-phosphate (R01961, EC 2.7.1.8). Catalysed by glucosamine kinase: gspK (A1619).
Chitin => Chitobiose. Chitin + H2O <=> Chitobiose + Chitin (R02334, EC 3.2.1.14). Catalysed by chitinase: chiA, B1003.
Chitobiose => N-Acetyl-D-glucosamine. Chitobiose + H2O <=> 2 N-Acetyl-D-glucosamine (R00022, EC 3.2.1.52). Catalysed by beta-N-acetylhexosaminidase: nagZ (A2550); hexosaminidase: exo_I (A1620).
Chitobiose => N-Acetyl-D-glucosamine + N-Acetyl-alpha-D-glucosamine 1-phosphate. Chitobiose + Orthophosphate <=> N-Acetyl-D-glucosamine + N-Acetyl-alpha-D-glucosamine 1-phosphate (R09942, EC 2.4.1.280). Catalysed by N,N'-diacetylchitobiose phosphorylase: chbP (A1621).
N-Acetylmuramic acid 6-phosphate <=> N-Acetyl-D-glucosamine 6-phosphate. (R)-Lactate + N-Acetyl-D-glucosamine 6-phosphate <=> N-Acetylmuramic acid 6-phosphate + H2O (R08555, EC 4.2.1.126). Catalysed by N-acetylmuramic acid 6-phosphate etherase: yfeU (A2552).
N-Acetylmuramate => N-Acetylmuramic acid 6-phosphate. N-Acetylmuramate + Protein N(pi)-phospho-L-histidine <=> N-Acetylmuramic acid 6-phosphate + Protein histidine (R08559, EC 2.7.1.192). Catalysed by sugar PTS system EIIA component: crr.
alpha-D-Glucose 6-phosphate <=> beta-D-Fructose 6-phosphate (R02740, EC 5.3.1.9). Catalysed by glucose-6-phosphate isomerase: pgi (A2751); glucose-6-phosphate isomerase, archaeal: B1060.
alpha-D-Glucose 6-phosphate <=> D-Fructose 6-phosphate (R13199, EC 5.3.1.9). Catalysed by glucose-6-phosphate isomerase: pgi; glucose-6-phosphate isomerase, archaeal: B1060.
D-Glucose 1-phosphate <=> ADP-glucose. ATP + D-Glucose 1-phosphate <=> Diphosphate + ADP-glucose (R00948, EC 2.7.7.27). Catalysed by glucose-1-phosphate adenylyltransferase: glgC (A1643), glgC (A1857).
D-Glucose 1-phosphate <=> CDP-glucose. CTP + D-Glucose 1-phosphate <=> Diphosphate + CDP-glucose (R00956, EC 2.7.7.33). Catalysed by glucose-1-phosphate cytidylyltransferase: rfbF (A2994).
D-Mannose => D-Mannose 6-phosphate. Protein N(pi)-phospho-L-histidine + D-Mannose <=> Protein histidine + D-Mannose 6-phosphate (R02630, EC 2.7.1.191). Catalysed by mannose PTS system EIIA component: B1065; mannose PTS system EIIC component: B1063.
D-Fructose => D-Fructose 6-phosphate. ATP + D-Fructose <=> ADP + D-Fructose 6-phosphate (R00760, EC 2.7.1.4). Catalysed by fructokinase: mak (B0903), A2033.
D-Glucose => alpha-D-Glucose 6-phosphate. Protein N(pi)-phospho-L-histidine + D-Glucose <=> Protein histidine + alpha-D-Glucose 6-phosphate (R02738, EC 2.7.1.199). Catalysed by sugar PTS system EIIA component: crr; glucose PTS system EIICB or EIICBA component: ptsG (B1293), ptsG (A1119); maltose/glucose PTS system EIICB component: malX (A2460); glucose PTS system EIICBA or EIICB component: B1055.

Other genes on the map
capD (A3043): UDP-glucose 4-epimerase [K15894; EC 4.2.1.115]
A3045: conserved protein of unknown function [K13010; EC 2.6.1.102]
A3046: conserved protein of unknown function [K13010; EC 2.6.1.102]
rfbG (A2993): CDP-glucose 4,6-dehydratase [K01709; EC 4.2.1.45]

This pathway is Amino sugar and nucleotide sugar metabolism - Vibrio tapetis subsp. tapetis.
KEGG pathway vta00520
Class: Metabolism > Glycan biosynthesis and metabolism

Modules complete in this genome
UDP-Gal biosynthesis, Gal => UDP-Gal (M00554)
UDP-GlcNAc biosynthesis, prokaryotes, Fru-6P => UDP-GlcNAc (M00909)
